TCA cycle in Campylobacter corcagiensis CIT 045
Subsystem of EMBL GEMs Campylobacter corcagiensis CIT 045, a genome-scale metabolic model of Campylobacter corcagiensis CIT 045. It holds 3 reactions and 8 genes.
The model file names no subsystems; reactions are grouped by the subsystem or pathway that their identifiers have in BiGG, VMH, KEGG or MetaCyc, so a group may be only a fragment of its pathway.

- 2-Oxoglutarate + CoA + H+ + Oxidized ferredoxin → CO2 + Succinyl-CoA + Reduced ferredoxin in the cytosol. 2-oxoglutarate synthase (rev) (EC 1.2.7.3), encoded by WP_025803566.1 and WP_025803567.1 and WP_025803568.1 and WP_034971671.1.
- Fumarate + Menaquinol 6 → Succinate + Menaquinone 6 in the cytosol. FRD5 (EC 1.3.99.1), encoded by WP_025803881.1 and WP_025803882.1 and WP_025803883.1.
- L-Malate + Menaquinone 6 → Oxaloacetate + Menaquinol 6 in the cytosol. MDH4 (EC 1.1.99.16), encoded by WP_025803022.1.

Genes: WP_025803881.1, WP_025803882.1, WP_025803883.1, WP_025803022.1, WP_025803566.1, WP_025803567.1, WP_025803568.1, WP_034971671.1